A KEGG organism pathway
Organism: Pectobacterium sinaloense (Prokaryotes > Bacteria > Enterobacteria > Pectobacterium)
Genes are placed on KEGG's reference pathway by orthology. The organism may not use every step.
Only part of this genome's gene assignments is listed here.

Genes
polA (ACSJGL_18140): DNA polymerase I [K02335; EC 2.7.7.7]
uvrB (ACSJGL_10960): excinuclease ABC subunit B [K03702]

The pathway described above: Nucleotide excision repair - Pectobacterium sinaloense
KEGG pathway psia03420
Class: Genetic Information Processing > Replication and repair

Nucleotide excision repair (NER) is a mechanism to recognize and repair bulky DNA damage caused by compounds, environmental carcinogens, and exposure to UV-light. In humans hereditary defects in the NER pathway are linked to at least three diseases: xeroderma pigmentosum (XP), Cockayne syndrome (CS), and trichothiodystrophy (TTD). The repair of damaged DNA involves at least 30 polypeptides within two different sub-pathways of NER known as transcription-coupled repair (TCR-NER) and global genome repair (GGR-NER). TCR refers to the expedited repair of lesions located in the actively transcribed strand of genes by RNA polymerase II (RNAP II). In GGR-NER the first step of damage recognition involves XPC-hHR23B complex together with XPE complex (in prokaryotes, uvrAB complex). The following steps of GGR-NER and TCR-NER are similar.
